Organism: Mus musculus (translated from human by orthology)

Regulation collected from pathway and interaction resources:
- Mapk8 acts on [this gene product] [BioGRID, HINT, HPRD, Lit-BM-17, PhosphoPoint; PMID 35027562, 11279197, 26429914, 12646564, 16636664, 25241761]
- Egfr (Epidermal growth factor receptor) activates [this gene product] [HINT, PhosphoSite, RLIMS-P, SIGNOR, Sparser, dbPTM, iPTMnet; PMID 19254954, 26429914]
- Prkch (Protein kinase C eta type) activates [this gene product] [HPRD, PhosphoSite, SIGNOR, iPTMnet; PMID 15604283, 29520271]
- Fbxo8 (F-box only protein 8) inhibits [this gene product] [SIGNOR; PMID 31024008]
- Prkca activates [this gene product] [PhosphoSite, SIGNOR, iPTMnet; PMID 15604283]
- Prkcb (Protein kinase C beta type) activates [this gene product] [SIGNOR; PMID 15604283]
- Prkce (Protein kinase C epsilon type) activates [this gene product] [SIGNOR; PMID 15604283]
- Prkcg (Protein kinase C gamma type) activates [this gene product] [SIGNOR; PMID 15604283]
- Prkcz (Protein kinase C zeta type) activates [this gene product] [SIGNOR; PMID 15604283]
- Signalling regulators without a cited paper, each acts on [this gene product]: Prkaca [iPTMnet]
- Signalling regulators without a cited paper, each activates [this gene product]: Tp53 [Wang]
- Sp1 induces transcription of [this gene product] [ExTRI, TFactS, TRRD, TRRUST, DoRothEA confidence A; PMID 11481261, 11606500, 11960994, 11967987, 12502798, 19856314, 22425687, 22580340, 8557630]
- Nfe2l2 (Nuclear factor erythroid 2-related factor 2) induces transcription of [this gene product] [ExTRI, GEREDB, HOCOMOCO, JASPAR, KEGG, DoRothEA confidence C; PMID 12023900, 14960151, 16407263, 17449203, 18039655, 18081878, 19282378, 22676582]
- Mbd2 (Methyl-CpG-binding domain protein 2) represses transcription of [this gene product] [ExTRI, TRRUST, DoRothEA confidence D; PMID 11406558, 11960994, 12543808, 19856314]
- Cebpa (CCAAT/enhancer-binding protein alpha) represses transcription of [this gene product] [ExTRI, GEREDB, NTNU.Curated, PAZAR, DoRothEA confidence D; PMID 16407263, 17434454, 8537397]
- Fos (Protein c-Fos) induces transcription of [this gene product] [ExTRI, PAZAR, RegNetwork, TRED, TRRUST, DoRothEA confidence A; PMID 2112105, 8206948, 8702826]
- Jun (Transcription factor Jun) induces transcription of [this gene product] [ExTRI, NTNU.Curated, TRRUST, DoRothEA confidence D; PMID 2112105, 8206948, 8702826]
- Cdx2 (Homeobox protein CDX-2) induces transcription of [this gene product] [ExTRI, NTNU.Curated, TRRUST, DoRothEA confidence D; PMID 22580340]
- Creb1 (Cyclic AMP-responsive element-binding protein 1) induces transcription of [this gene product] [ExTRI, GEREDB, NTNU.Curated, RegNetwork, TRED, DoRothEA confidence D; PMID 12210727]
- Gata1 (Erythroid transcription factor) induces transcription of [this gene product] [ExTRI, NTNU.Curated; PMID 16213016]
- Klf10 (Krueppel-like factor 10) represses transcription of [this gene product] [NTNU.Curated; PMID 12186428]
- Klf4 (Krueppel-like factor 4) represses transcription of [this gene product] [ExTRI, GEREDB, NTNU.Curated; PMID 12186428]
- Klf5 (Krueppel-like factor 5) represses transcription of [this gene product] [ExTRI, GEREDB, NTNU.Curated; PMID 12186428]
- Myc (Myc proto-oncogene protein) induces transcription of [this gene product] [DoRothEA-A, HTRI, HTRIdb, RegNetwork, TRED, DoRothEA confidence A; PMID 12695333]
- Nfkb1 (Nuclear factor NF-kappa-B p105 subunit) induces transcription of [this gene product] [RegNetwork, TRED, TRRUST, DoRothEA confidence A; PMID 15013838]
- Ppara (Peroxisome proliferator-activated receptor alpha) represses transcription of [this gene product] [ExTRI, NTNU.Curated; PMID 7585603]
- Rela (Transcription factor p65) induces transcription of [this gene product] [ExTRI, HOCOMOCO, JASPAR, RegNetwork, TRED, TRRUST, DoRothEA confidence A; PMID 15013838]
- Tp53 (Cellular tumor antigen p53) induces transcription of [this gene product] [DoRothEA-A, ExTRI, HTRI, HTRIdb, TRRUST, DoRothEA confidence A; PMID 18505928]
- Phosphorylation at Tyr4 by Egfr [PhosphoSite, RLIMS-P, SIGNOR; PMID 19254954, 26429914]
- Phosphorylation at Tyr8 by Egfr [PhosphoSite, SIGNOR; PMID 19254954]
- Phosphorylation at Ser185 by Prkcb [SIGNOR; PMID 15604283]; Prkch [PhosphoSite, SIGNOR; PMID 15604283]; Prkca [PhosphoSite, SIGNOR; PMID 15604283]; Prkcz [SIGNOR; PMID 15604283]; Prkcg [SIGNOR; PMID 15604283]; Prkce [SIGNOR; PMID 15604283]; Prkaca [PhosphoSite]
- Phosphorylation at His199 by Egfr [SIGNOR; PMID 19254954]
- Binding partners, no direction known: Appbp2 [HuRI, IntAct; PMID 25416956, 32296183]; Fancc [HINT, HPRD, Lit-BM-17; PMID 11433346, 14499622]; [this gene product] [BioGRID, HINT, HPRD, Lit-BM-17; PMID 9398518, 10441116, 10452896, 10970734, 12414796, 12473455, 12937169, 1522586, 16195232, 16401067, 16597834, 18177897, 18511072, 19396894, 19780048, 19808963, 20540076, 27684484, 27872191, 28848941, 33087132, 35344726, 9012673, 9166793, 9245401, 9351803, 9426214, 9665696]; Krt31 [HuRI, IntAct; PMID 25416956, 32296183]; Krt33a [HuRI, IntAct; PMID 25416956, 32296183]; Krt33b [HuRI, IntAct; PMID 25416956, 32296183]; Krt34 [HuRI, IntAct; PMID 25416956, 32296183]; Pno1 [HPRD, SPIKE; PMID 16169070]; Ptn [HPRD, SPIKE; PMID 16169070, 16713569]

Target: Gstp1
Identifier: P19157
Protein name: Glutathione S-transferase P 1